# OXNAD1
Organism: Homo sapiens
Evidence: text mining, prediction, high-throughput screens or automatic expansion of pathway diagrams; not curated as such by hand
Identifier: Q96HP4
Protein name: Oxidoreductase NAD-binding domain-containing protein 1

Text-mined or predicted regulation:
1. Transcription factors without a cited paper, each regulates transcription of OXNAD1: CTCF [JASPAR, PAZAR, DoRothEA confidence C]; ELF1 [ENCODE-proximal]; ETS1, FOS, HNF4A, RUNX1, STAT1, TFAP2C [PAZAR, DoRothEA confidence D]